A KEGG organism pathway
Organism: Strongylocentrotus purpuratus (purple sea urchin) (Eukaryotes > Animals > other Deuterostomes > Echinoderms)
Derived from the reference map by orthology, which does not show that the pathway is active here.

[Reactions]
OPC8-CoA => trans-2-Enoyl-OPC8-CoA. OPC8-CoA + FAD <=> trans-2-Enoyl-OPC8-CoA + FADH2 (R07888, EC 1.3.3.6). Catalysed by acyl-CoA oxidase: acox1 (578168), 580036, 580903, 580963.
3-Oxo-OPC8-CoA => OPC6-CoA. OPC6-CoA + Acetyl-CoA <=> CoA + 3-Oxo-OPC8-CoA (R07891, EC 2.3.1.16). Catalysed by acetyl-CoA acyltransferase 1: 115918115, 587557.
OPC6-CoA => trans-2-Enoyl-OPC6-CoA. OPC6-CoA + FAD <=> trans-2-Enoyl-OPC6-CoA + FADH2 (R07892, EC 1.3.3.6). Catalysed by acyl-CoA oxidase: acox1, 580036, 580903, 580963.
3-Oxo-OPC6-CoA => OPC4-CoA. OPC4-CoA + Acetyl-CoA <=> CoA + 3-Oxo-OPC6-CoA (R07895, EC 2.3.1.16). Catalysed by acetyl-CoA acyltransferase 1: 115918115, 587557.
OPC4-CoA => trans-2-Enoyl-OPC4-CoA. OPC4-CoA + FAD <=> trans-2-Enoyl-OPC4-CoA + FADH2 (R07896, EC 1.3.3.6). Catalysed by acyl-CoA oxidase: acox1, 580036, 580903, 580963.
3-Oxo-OPC4-CoA => (+)-7-Isojasmonic acid CoA. (+)-7-Isojasmonic acid CoA + Acetyl-CoA <=> CoA + 3-Oxo-OPC4-CoA (R07899, EC 2.3.1.16). Catalysed by acetyl-CoA acyltransferase 1: 115918115, 587557.
(9Z,12Z,15Z)-Octadecatrienoic acid => Stearidonic acid. (9Z,12Z,15Z)-Octadecatrienoic acid + Reduced acceptor + Oxygen <=> Stearidonic acid + Acceptor + 2 H2O (R07861, EC 1.14.19.-). Catalysed by acyl-CoA 6-desaturase (Delta-6 desaturase): 105441844, 581114, 586594, 756151.
Phosphatidylcholine => (9Z,12Z,15Z)-Octadecatrienoic acid. Phosphatidylcholine + H2O <=> 1-Acyl-sn-glycero-3-phosphocholine + (9Z,12Z,15Z)-Octadecatrienoic acid (R07859, EC 3.1.1.4). Catalysed by secretory phospholipase A2: 100889667, 100890616, 100891186, 100892599, 100893270, 100893578, 100893735, 105439400, 105441109, 105443781, 105445152, 115918498, 115918731, 115920298, 115920685, 115920713, 115922228, 115923063, 115923327, 115928556, 115928589, 115928854, 579697, 584558, 590364, 591784, 592012, 752200, 752643, 755117, 757121, 757138, 762932, 764996; phospholipase B1, membrane-associated: 100890912, 100892711, 100894066, 100894143, 578635; calcium-independent phospholipase A2: pla2g6 (576520).

[Compounds on the reference map, across all species]
Phosphatidylcholine; (9S,13S,15Z)-12-Oxophyto-10,15-dienoate; (9Z,15Z)-(13S)-12,13-Epoxyoctadeca-9,11,15-trienoic acid; (9S,13S,15Z)-12-Oxo-10,11-dihydrophyto-15-enoate; 13(S)-HPOT; (9Z,12Z,15Z)-Octadecatrienoic acid; (-)-Jasmonic acid; 3-Hexenol; Methyl jasmonate; Stearidonic acid; Traumatic acid; Traumatin; 3-Hexenal; 12-Oxo-9(Z)-dodecenoic acid; 13(S)-HOT; (+)-7-Isojasmonic acid; (+)-7-Isomethyljasmonate; Etherolenic acid; Colnelenic acid; 9(S)-HPOT; 9-Oxononanoic acid; 3,6-Nonadienal; 9,10-EOT; 10-OPDA; 9(S)-HOT; OPC8-CoA; trans-2-Enoyl-OPC8-CoA; 3-Oxo-OPC8-CoA; OPC6-CoA; trans-2-Enoyl-OPC6-CoA; 3-Oxo-OPC6-CoA; OPC4-CoA; trans-2-Enoyl-OPC4-CoA; 3-Oxo-OPC4-CoA; (+)-7-Isojasmonic acid CoA; 2(R)-HPOT; 2(R)-HOT; Heptadecatrienal; Norlinolenic acid; Volicitin; 17-Hydroxylinolenic acid; (3Z)-Hex-3-en-1-yl acetate; 9-Hydroxy-12-oxo-10(E),15(Z)-octadecadienoic acid; 9-Hydroxy-12-oxo-15(Z)-octadecenoic acid

This pathway is alpha-Linolenic acid metabolism - Strongylocentrotus purpuratus (purple sea urchin).
KEGG pathway spu00592
Class: Metabolism > Lipid metabolism
